Organism: Botrimarina mediterranea. Proteins placed by automatic annotation (unreviewed entries).

Sub-pathway: isopentenyl diphosphate from 1-deoxy-D-xylulose 5-phosphate
Step 1 of 6: 1-deoxy-D-xylulose-5-phosphate reductoisomerase (EC 1.1.1.267). Genes: dxr (Spa11_01620, A0A518K2F8)
  2-C-methyl-D-erythritol 4-phosphate + NADP(+) = 1-deoxy-D-xylulose 5-phosphate + NADPH + H(+) [RHEA:13717]
Step 2 of 6: 2-C-methyl-D-erythritol 4-phosphate cytidylyltransferase (EC 2.7.7.60). Genes: ispD (Spa11_13020, A0A518K5P0)
  2-C-methyl-D-erythritol 4-phosphate + CTP + H(+) = 4-CDP-2-C-methyl-D-erythritol + diphosphate [RHEA:13429]
Step 3 of 6: 4-(cytidine 5'-diphospho)-2-C-methyl-D-erythritol kinase (EC 2.7.1.148). Genes: ispE (Spa11_09550, A0A518K4Q1)
  4-CDP-2-C-methyl-D-erythritol + ATP = 4-CDP-2-C-methyl-D-erythritol 2-phosphate + ADP + H(+) [RHEA:18437]
Step 4 of 6: 2-C-methyl-D-erythritol 2,4-cyclodiphosphate synthase (EC 4.6.1.12). Genes: ispF (Spa11_32700, A0A518KB82)
  4-CDP-2-C-methyl-D-erythritol 2-phosphate = 2-C-methyl-D-erythritol 2,4-cyclic diphosphate + CMP [RHEA:23864]
Step 5 of 6: (E)-4-hydroxy-3-methylbut-2-enyl-diphosphate synthase (flavodoxin) (EC 1.17.7.3). Genes: ispG (Spa11_28090, A0A518K9Z5)
  (2E)-4-hydroxy-3-methylbut-2-enyl diphosphate + oxidized [flavodoxin] + H2O + 2 H(+) = 2-C-methyl-D-erythritol 2,4-cyclic diphosphate + reduced [flavodoxin] [RHEA:43604]
Step 6 of 6: 4-hydroxy-3-methylbut-2-enyl diphosphate reductase (EC 1.17.7.4). Genes: ispH (Spa11_39110, A0A518KD13)
  isopentenyl diphosphate + 2 oxidized [2Fe-2S]-[ferredoxin] + H2O = (2E)-4-hydroxy-3-methylbut-2-enyl diphosphate + 2 reduced [2Fe-2S]-[ferredoxin] + 2 H(+) [RHEA:24488]
  dimethylallyl diphosphate + 2 oxidized [2Fe-2S]-[ferredoxin] + H2O = (2E)-4-hydroxy-3-methylbut-2-enyl diphosphate + 2 reduced [2Fe-2S]-[ferredoxin] + 2 H(+) [RHEA:24825]

Pathway: isopentenyl diphosphate biosynthesis via DXP pathway (isoprenoid biosynthesis) in Botrimarina mediterranea.
